A KEGG organism pathway
Organism: Brevundimonas sp. AJA228-03 (Prokaryotes > Bacteria > Alphaproteobacteria > Brevundimonas)
Projected from a reference pathway through KEGG orthologs, so not all of it need apply to this organism.

## Reaction sequence 1
1. L-Glutamate => N-Acetyl-L-glutamate. Acetyl-CoA + L-Glutamate <=> CoA + N-Acetyl-L-glutamate (R00259, EC 2.3.1.1). Catalysed by glutamate N-acetyltransferase / amino-acid N-acetyltransferase: argJ (HZ989_01795).
2. N-Acetyl-L-glutamate => N-Acetyl-L-glutamate 5-phosphate. ATP + N-Acetyl-L-glutamate <=> ADP + N-Acetyl-L-glutamate 5-phosphate (R02649, EC 2.7.2.8). Catalysed by acetylglutamate kinase: argB (HZ989_03990).
3. N-Acetyl-L-glutamate 5-phosphate => N-Acetyl-L-glutamate 5-semialdehyde. N-Acetyl-L-glutamate 5-semialdehyde + Orthophosphate + NADP+ <=> N-Acetyl-L-glutamate 5-phosphate + NADPH + H+ (R03443, EC 1.2.1.38). Catalysed by N-acetyl-gamma-glutamyl-phosphate reductase: argC (HZ989_09685).
4. N-Acetyl-L-glutamate 5-semialdehyde => N-Acetylornithine. N-Acetylornithine + 2-Oxoglutarate <=> N-Acetyl-L-glutamate 5-semialdehyde + L-Glutamate (R02283, EC 2.6.1.11). Catalysed by acetylornithine/N-succinyldiaminopimelate aminotransferase: HZ989_01620.
5. N-Acetylornithine <=> L-Ornithine. N-Acetylornithine + L-Glutamate <=> L-Ornithine + N-Acetyl-L-glutamate (R02282, EC 2.3.1.35). Catalysed by glutamate N-acetyltransferase / amino-acid N-acetyltransferase: argJ.

## Reaction sequence 2
1. Carbamoyl phosphate + L-Ornithine => L-Citrulline. Carbamoyl phosphate + L-Ornithine <=> Orthophosphate + L-Citrulline (R01398, EC 2.1.3.3). Catalysed by ornithine carbamoyltransferase: argF (HZ989_01605).
2. L-Citrulline + L-Aspartate => N-(L-Arginino)succinate. ATP + L-Citrulline + L-Aspartate <=> AMP + Diphosphate + N-(L-Arginino)succinate (R01954, EC 6.3.4.5). Catalysed by argininosuccinate synthase: HZ989_03260.
3. N-(L-Arginino)succinate => L-Arginine + Fumarate. N-(L-Arginino)succinate <=> Fumarate + L-Arginine (R01086, EC 4.3.2.1). Catalysed by argininosuccinate lyase: argH (HZ989_01105).

## Reaction sequence 3 (genes listed for only part of it)
1. Ammonia => L-Glutamine. ATP + L-Glutamate + Ammonia <=> ADP + Orthophosphate + L-Glutamine (R00253, EC 6.3.1.2). Catalysed by glutamine synthetase: glnA (HZ989_11770).
2. L-Glutamine => Carbamoyl phosphate. 2 ATP + L-Glutamine + HCO3- + H2O <=> 2 ADP + Orthophosphate + L-Glutamate + Carbamoyl phosphate (R00575, EC 6.3.5.5). Catalysed by carbamoyl-phosphate synthase large subunit: carB (HZ989_14125); carbamoyl-phosphate synthase small subunit: carA (HZ989_14090).
3. Carbamoyl phosphate => L-Citrulline. Reaction R01398 (argF), as in step 1 of reaction sequence 2.
4. L-Citrulline => N-(L-Arginino)succinate. Reaction R01954 (HZ989_03260), as in step 2 of reaction sequence 2.
5. N-(L-Arginino)succinate => L-Arginine. Reaction R01086 (argH), as in step 3 of reaction sequence 2.
6. L-Arginine => CO2 + Ammonia. Reaction R13308. No gene is listed for this step.

## Further reactions
- L-Glutamate <=> Ammonia. L-Glutamate + NAD+ + H2O <=> 2-Oxoglutarate + Ammonia + NADH + H+ (R00243, EC 1.4.1.2). Catalysed by glutamate dehydrogenase: HZ989_02545.
- L-Glutamine => Ammonia. L-Glutamine + H2O <=> L-Glutamate + Ammonia (R00256, EC 3.5.1.2, 6.3.5.5). Catalysed by carbamoyl-phosphate synthase large subunit: carB; carbamoyl-phosphate synthase small subunit: carA; phosphoribosylformylglycinamidine synthase subunit PurQ / glutaminase: purQ (HZ989_12985).
- 2-Oxoglutarate => L-Glutamate. L-Aspartate + 2-Oxoglutarate <=> Oxaloacetate + L-Glutamate (R00355, EC 2.6.1.1). Catalysed by aspartate aminotransferase: HZ989_11005.

## Compounds on the reference map, across all species
CO2; Ammonia; L-Glutamate; 2-Oxoglutarate; L-Aspartate; L-Arginine; L-Glutamine; L-Ornithine; Urea; Fumarate; Carbamoyl phosphate; L-Citrulline; N-Acetylornithine; N-Acetyl-L-glutamate; Urea-1-carboxylate; N-Acetyl-L-glutamate 5-semialdehyde; N-(L-Arginino)succinate; N-Acetyl-L-glutamate 5-phosphate; N-Acetyl-L-citrulline; LysW-L-glutamate; LysW-L-glutamyl 5-phosphate; LysW-L-glutamate 5-semialdehyde; LysW-L-ornithine

This pathway is Arginine biosynthesis - Brevundimonas sp. AJA228-03.
KEGG pathway brea00220
Class: Metabolism > Amino acid metabolism

## Modules complete in this genome
- Ornithine biosynthesis, glutamate => ornithine (M00028)
- Arginine biosynthesis, ornithine => arginine (M00844)

## Related pathways
- Citrate cycle (TCA cycle); Pyrimidine metabolism; Alanine, aspartate and glutamate metabolism; Arginine and proline metabolism; D-Amino acid metabolism; Nitrogen metabolism
